L-homocysteine biosynthesis in Paracoccus tegillarcae

Class: Amino-acid biosynthesis. Proteins placed by automatic annotation (unreviewed entries).

Sub-pathway: L-homocysteine from S-adenosyl-L-homocysteine
Step 1 of 1: adenosylhomocysteinase (EC 3.13.2.1). Genes: ahcY (CUV01_17870, A0A2K9EM80)
  S-adenosyl-L-homocysteine + H2O = L-homocysteine + adenosine [RHEA:21708]
